Organism: Tessaracoccus defluvii. Proteins placed by automatic annotation (unreviewed entries).

Sub-pathway: N(2)-acetyl-L-ornithine from L-glutamate
Step 1 of 4: amino-acid N-acetyltransferase (EC 2.3.1.1); glutamate N-acetyltransferase (EC 2.3.1.35). Genes: argJ (H9L22_07225, A0A7H0H964)
  L-glutamate + acetyl-CoA = N-acetyl-L-glutamate + CoA + H(+) [RHEA:24292]
  N(2)-acetyl-L-ornithine + L-glutamate = N-acetyl-L-glutamate + L-ornithine [RHEA:15349]
Step 2 of 4: acetylglutamate kinase (EC 2.7.2.8). Genes: argB (H9L22_07220, A0A7H0H963)
  N-acetyl-L-glutamate + ATP = N-acetyl-L-glutamyl 5-phosphate + ADP [RHEA:14629]
Step 4 of 4: acetylornithine transaminase (EC 2.6.1.11). Genes: argD (H9L22_07215, A0A7H0HAF3)
  N(2)-acetyl-L-ornithine + 2-oxoglutarate = N-acetyl-L-glutamate 5-semialdehyde + L-glutamate [RHEA:18049]

Sub-pathway: carbamoyl phosphate from bicarbonate
Step 1 of 1: carbamoyl-phosphate synthase (glutamine-hydrolyzing) (EC 6.3.5.5). Genes: carA (H9L22_05215, A0A7H0H8A6)
  hydrogencarbonate + L-glutamine + 2 ATP + H2O = carbamoyl phosphate + L-glutamate + 2 ADP + phosphate + 2 H(+) [RHEA:18633]
  L-glutamine + H2O = L-glutamate + NH4(+) [RHEA:15889]
Step 1 of 1: carbamoyl-phosphate synthase (glutamine-hydrolyzing) (EC 6.3.5.5); carbamoyl-phosphate synthase (ammonia) (EC 6.3.4.16). Genes: carB (H9L22_05220, A0A7H0H8A7)
  hydrogencarbonate + L-glutamine + 2 ATP + H2O = carbamoyl phosphate + L-glutamate + 2 ADP + phosphate + 2 H(+) [RHEA:18633]
  hydrogencarbonate + NH4(+) + 2 ATP = carbamoyl phosphate + 2 ADP + phosphate + 2 H(+) [RHEA:18029]

Sub-pathway: L-arginine from L-ornithine and carbamoyl phosphate
Step 2 of 3: argininosuccinate synthase (EC 6.3.4.5). Genes: argG (H9L22_12855, A0A7H0H3M0)
  L-citrulline + L-aspartate + ATP = 2-(N(omega)-L-arginino)succinate + AMP + diphosphate + H(+) [RHEA:10932]
Step 3 of 3: argininosuccinate lyase (EC 4.3.2.1). Genes: argH (H9L22_07205, A0A7H0H962)
  2-(N(omega)-L-arginino)succinate = fumarate + L-arginine [RHEA:24020]

Pathway: L-arginine biosynthesis (amino-acid biosynthesis) in Tessaracoccus defluvii.
